L-arginine biosynthesis in Trichococcus patagoniensis

Class: Amino-acid biosynthesis. Proteins placed by automatic annotation (unreviewed entries).

Sub-pathway: N(2)-acetyl-L-ornithine from L-glutamate
Step 1 of 4: amino-acid N-acetyltransferase (EC 2.3.1.1); glutamate N-acetyltransferase (EC 2.3.1.35). Genes: argJ (C8U37_11386, A0A2T5IIL9)
  L-glutamate + acetyl-CoA = N-acetyl-L-glutamate + CoA + H(+) [RHEA:24292]
  N(2)-acetyl-L-ornithine + L-glutamate = N-acetyl-L-glutamate + L-ornithine [RHEA:15349]
Step 2 of 4: acetylglutamate kinase (EC 2.7.2.8). Genes: argB (C8U37_11387, A0A2T5IIK5)
  N-acetyl-L-glutamate + ATP = N-acetyl-L-glutamyl 5-phosphate + ADP [RHEA:14629]
Step 3 of 4: N-acetyl-gamma-glutamyl-phosphate reductase (EC 1.2.1.38). Genes: argC (C8U37_11385, A0A2T5IIP9)
  N-acetyl-L-glutamate 5-semialdehyde + phosphate + NADP(+) = N-acetyl-L-glutamyl 5-phosphate + NADPH + H(+) [RHEA:21588]
Step 4 of 4: acetylornithine transaminase (EC 2.6.1.11). Genes: argD (C8U37_11388, A0A2T5IIL7)
  N(2)-acetyl-L-ornithine + 2-oxoglutarate = N-acetyl-L-glutamate 5-semialdehyde + L-glutamate [RHEA:18049]

Sub-pathway: carbamoyl phosphate from bicarbonate
Step 1 of 1: carbamoyl-phosphate synthase (glutamine-hydrolyzing) (EC 6.3.5.5). Genes: carA (C8U37_105175, A0A2T5IN89)
  hydrogencarbonate + L-glutamine + 2 ATP + H2O = carbamoyl phosphate + L-glutamate + 2 ADP + phosphate + 2 H(+) [RHEA:18633]
  L-glutamine + H2O = L-glutamate + NH4(+) [RHEA:15889]

Sub-pathway: L-arginine from L-ornithine and carbamoyl phosphate
Step 2 of 3: argininosuccinate synthase (EC 6.3.4.5). Genes: argG (C8U37_106173, A0A2T5IMJ8)
  L-citrulline + L-aspartate + ATP = 2-(N(omega)-L-arginino)succinate + AMP + diphosphate + H(+) [RHEA:10932]
Step 3 of 3: argininosuccinate lyase (EC 4.3.2.1). Genes: argH (C8U37_10389, A0A2T5IPF2)
  2-(N(omega)-L-arginino)succinate = fumarate + L-arginine [RHEA:24020]
